Regulon: DCAR_009053 targets (part 2 of 2)
Species: Daucus carota
Database: PlantRegMap
Method: promoter scan with the factor's binding motif, no further support

Genes with the motif in their promoter, continued:
DCAR_016651, DCAR_016652, DCAR_016654, DCAR_016656, DCAR_016669, DCAR_016695, DCAR_016698, DCAR_016704, DCAR_016705, DCAR_016715, DCAR_016722, DCAR_016731, DCAR_016736, DCAR_016768, DCAR_016779, DCAR_016793, DCAR_016798, DCAR_016801, DCAR_016845, DCAR_016855, DCAR_016878, DCAR_016887, DCAR_016902, DCAR_016918, DCAR_016938,
DCAR_016941, DCAR_016955, DCAR_016957, DCAR_016959, DCAR_016961, DCAR_016964, DCAR_016967, DCAR_016979, DCAR_016993, DCAR_017000, DCAR_017001, DCAR_017021, DCAR_017053, DCAR_017095, DCAR_017123, DCAR_017142, DCAR_017144, DCAR_017153, DCAR_017178, DCAR_017181, DCAR_017203, DCAR_017204, DCAR_017231, DCAR_017238, DCAR_017247,
DCAR_017259, DCAR_017264, DCAR_017272, DCAR_017290, DCAR_017305, DCAR_017309, DCAR_017311, DCAR_017313, DCAR_017345, DCAR_017355, DCAR_017365, DCAR_017385, DCAR_017392, DCAR_017394, DCAR_017419, DCAR_017502, DCAR_017510, DCAR_017558, DCAR_017573, DCAR_017582, DCAR_017589, DCAR_017599, DCAR_017610, DCAR_017614, DCAR_017617,
DCAR_017634, DCAR_017647, DCAR_017694, DCAR_017697, DCAR_017707, DCAR_017709, DCAR_017711, DCAR_017723, DCAR_017726, DCAR_017748, DCAR_017761, DCAR_017764, DCAR_017783, DCAR_017799, DCAR_017824, DCAR_017825, DCAR_017838, DCAR_017839, DCAR_017845, DCAR_017855, DCAR_017856, DCAR_017885, DCAR_017904, DCAR_017945, DCAR_017947,
DCAR_017958, DCAR_017983, DCAR_017994, DCAR_018012, DCAR_018038, DCAR_018043, DCAR_018071, DCAR_018118, DCAR_018136, DCAR_018137, DCAR_018142, DCAR_018162, DCAR_018166, DCAR_018197, DCAR_018200, DCAR_018222, DCAR_018223, DCAR_018234, DCAR_018250, DCAR_018277, DCAR_018278, DCAR_018294, DCAR_018304, DCAR_018306, DCAR_018327,
DCAR_018350, DCAR_018351, DCAR_018365, DCAR_018379, DCAR_018380, DCAR_018384, DCAR_018385, DCAR_018390, DCAR_018412, DCAR_018417, DCAR_018420, DCAR_018443, DCAR_018449, DCAR_018450, DCAR_018465, DCAR_018489, DCAR_018503, DCAR_018530, DCAR_018535, DCAR_018544, DCAR_018573, DCAR_018574, DCAR_018586, DCAR_018590, DCAR_018600,
DCAR_018603, DCAR_018618, DCAR_018625, DCAR_018628, DCAR_018635, DCAR_018637, DCAR_018645, DCAR_018660, DCAR_018671, DCAR_018735, DCAR_018738, DCAR_018746, DCAR_018748, DCAR_018750, DCAR_018752, DCAR_018759, DCAR_018777, DCAR_018789, DCAR_018800, DCAR_018815, DCAR_018823, DCAR_018827, DCAR_018839, DCAR_018893, DCAR_018899,
DCAR_018920, DCAR_018940, DCAR_018952, DCAR_018958, DCAR_018981, DCAR_018992, DCAR_019000, DCAR_019006, DCAR_019008, DCAR_019017, DCAR_019019, DCAR_019025, DCAR_019048, DCAR_019055, DCAR_019070, DCAR_019076, DCAR_019086, DCAR_019087, DCAR_019102, DCAR_019124, DCAR_019157, DCAR_019159, DCAR_019166, DCAR_019173, DCAR_019217,
DCAR_019221, DCAR_019230, DCAR_019297, DCAR_019312, DCAR_019314, DCAR_019347, DCAR_019375, DCAR_019376, DCAR_019378, DCAR_019408, DCAR_019434, DCAR_019442, DCAR_019445, DCAR_019451, DCAR_019493, DCAR_019523, DCAR_019528, DCAR_019568, DCAR_019576, DCAR_019585, DCAR_019604, DCAR_019613, DCAR_019677, DCAR_019681, DCAR_019687,
DCAR_019690, DCAR_019708, DCAR_019717, DCAR_019756, DCAR_019757, DCAR_019767, DCAR_019776, DCAR_019777, DCAR_019779, DCAR_019788, DCAR_019806, DCAR_019808, DCAR_019811, DCAR_019814, DCAR_019826, DCAR_019865, DCAR_019868, DCAR_019870, DCAR_019892, DCAR_019894, DCAR_019902, DCAR_019908, DCAR_019913, DCAR_019923, DCAR_019925,
DCAR_019992, DCAR_020058, DCAR_020060, DCAR_020073, DCAR_020075, DCAR_020125, DCAR_020127, DCAR_020131, DCAR_020167, DCAR_020170, DCAR_020171, DCAR_020200, DCAR_020208, DCAR_020218, DCAR_020236, DCAR_020243, DCAR_020269, DCAR_020276, DCAR_020292, DCAR_020295, DCAR_020339, DCAR_020356, DCAR_020372, DCAR_020373, DCAR_020375,
DCAR_020393, DCAR_020406, DCAR_020420, DCAR_020444, DCAR_020470, DCAR_020471, DCAR_020487, DCAR_020490, DCAR_020496, DCAR_020503, DCAR_020535, DCAR_020541, DCAR_020548, DCAR_020555, DCAR_020567, DCAR_020590, DCAR_020595, DCAR_020614, DCAR_020619, DCAR_020622, DCAR_020640, DCAR_020643, DCAR_020650, DCAR_020686, DCAR_020695,
DCAR_020715, DCAR_020719, DCAR_020726, DCAR_020744, DCAR_020770, DCAR_020777, DCAR_020778, DCAR_020795, DCAR_020796, DCAR_020811, DCAR_020832, DCAR_020857, DCAR_020861, DCAR_020877, DCAR_020883, DCAR_020902, DCAR_020908, DCAR_020914, DCAR_020922, DCAR_020929, DCAR_020931, DCAR_020932, DCAR_020940, DCAR_020955, DCAR_020965,
DCAR_020967, DCAR_020968, DCAR_020974, DCAR_020976, DCAR_020990, DCAR_020992, DCAR_021009, DCAR_021051, DCAR_021063, DCAR_021074, DCAR_021091, DCAR_021094, DCAR_021111, DCAR_021112, DCAR_021121, DCAR_021135, DCAR_021136, DCAR_021139, DCAR_021141, DCAR_021156, DCAR_021162, DCAR_021164, DCAR_021179, DCAR_021207, DCAR_021208,
DCAR_021228, DCAR_021233, DCAR_021239, DCAR_021245, DCAR_021253, DCAR_021258, DCAR_021261, DCAR_021275, DCAR_021286, DCAR_021292, DCAR_021314, DCAR_021355, DCAR_021358, DCAR_021388, DCAR_021414, DCAR_021434, DCAR_021448, DCAR_021451, DCAR_021464, DCAR_021494, DCAR_021506, DCAR_021518, DCAR_021521, DCAR_021530, DCAR_021536,
DCAR_021540, DCAR_021578, DCAR_021583, DCAR_021599, DCAR_021621, DCAR_021624, DCAR_021625, DCAR_021626, DCAR_021639, DCAR_021647, DCAR_021652, DCAR_021662, DCAR_021664, DCAR_021681, DCAR_021683, DCAR_021687, DCAR_021692, DCAR_021722, DCAR_021725, DCAR_021745, DCAR_021748, DCAR_021762, DCAR_021768, DCAR_021779, DCAR_021782,
DCAR_021818, DCAR_021821, DCAR_021847, DCAR_021859, DCAR_021864, DCAR_021904, DCAR_021907, DCAR_021928, DCAR_021956, DCAR_021958, DCAR_021970, DCAR_021993, DCAR_021994, DCAR_021995, DCAR_022003, DCAR_022004, DCAR_022022, DCAR_022028, DCAR_022030, DCAR_022051, DCAR_022059, DCAR_022072, DCAR_022092, DCAR_022101, DCAR_022114,
DCAR_022115, DCAR_022138, DCAR_022139, DCAR_022146, DCAR_022151, DCAR_022154, DCAR_022170, DCAR_022172, DCAR_022195, DCAR_022196, DCAR_022198, DCAR_022200, DCAR_022201, DCAR_022203, DCAR_022205, DCAR_022207, DCAR_022209, DCAR_022211, DCAR_022213, DCAR_022215, DCAR_022217, DCAR_022218, DCAR_022220, DCAR_022222, DCAR_022224,
DCAR_022240, DCAR_022242, DCAR_022243, DCAR_022252, DCAR_022254, DCAR_022333, DCAR_022341, DCAR_022368, DCAR_022370, DCAR_022408, DCAR_022413, DCAR_022418, DCAR_022424, DCAR_022425, DCAR_022443, DCAR_022448, DCAR_022467, DCAR_022468, DCAR_022470, DCAR_022504, DCAR_022507, DCAR_022510, DCAR_022513, DCAR_022529, DCAR_022530,
DCAR_022536, DCAR_022563, DCAR_022565, DCAR_022578, DCAR_022598, DCAR_022602, DCAR_022622, DCAR_022625, DCAR_022630, DCAR_022652, DCAR_022666, DCAR_022669, DCAR_022682, DCAR_022690, DCAR_022693, DCAR_022695, DCAR_022766, DCAR_022770, DCAR_022789, DCAR_022812, DCAR_022830, DCAR_022840, DCAR_022852, DCAR_022903, DCAR_022917,
DCAR_022919, DCAR_022928, DCAR_022933, DCAR_022960, DCAR_022991, DCAR_023005, DCAR_023008, DCAR_023019, DCAR_023020, DCAR_023022, DCAR_023027, DCAR_023040, DCAR_023048, DCAR_023065, DCAR_023068, DCAR_023071, DCAR_023110, DCAR_023131, DCAR_023150, DCAR_023210, DCAR_023245, DCAR_023260, DCAR_023269, DCAR_023275, DCAR_023278,
DCAR_023305, DCAR_023307, DCAR_023315, DCAR_023332, DCAR_023372, DCAR_023394, DCAR_023408, DCAR_023411, DCAR_023440, DCAR_023447, DCAR_023448, DCAR_023449, DCAR_023450, DCAR_023456, DCAR_023463, DCAR_023487, DCAR_023495, DCAR_023503, DCAR_023506, DCAR_023542, DCAR_023575, DCAR_023579, DCAR_023587, DCAR_023603, DCAR_023611,
DCAR_023614, DCAR_023619, DCAR_023621, DCAR_023628, DCAR_023640, DCAR_023641, DCAR_023653, DCAR_023677, DCAR_023693, DCAR_023708, DCAR_023738, DCAR_023750, DCAR_023761, DCAR_023795, DCAR_023806, DCAR_023815, DCAR_023833, DCAR_023850, DCAR_023863, DCAR_023872, DCAR_023882, DCAR_023883, DCAR_023890, DCAR_023908, DCAR_023912,
DCAR_023918, DCAR_023927, DCAR_023939, DCAR_023940, DCAR_023943, DCAR_023957, DCAR_023962, DCAR_023985, DCAR_023990, DCAR_023992, DCAR_023994, DCAR_023998, DCAR_023999, DCAR_024007, DCAR_024034, DCAR_024046, DCAR_024065, DCAR_024077, DCAR_024085, DCAR_024120, DCAR_024124, DCAR_024126, DCAR_024130, DCAR_024150, DCAR_024154,
DCAR_024155, DCAR_024165, DCAR_024189, DCAR_024226, DCAR_024281, DCAR_024282, DCAR_024286, DCAR_024309, DCAR_024313, DCAR_024335, DCAR_024362, DCAR_024380, DCAR_024404, DCAR_024421, DCAR_024432, DCAR_024444, DCAR_024463, DCAR_024466, DCAR_024471, DCAR_024474, DCAR_024475, DCAR_024522, DCAR_024528, DCAR_024537, DCAR_024542,
DCAR_024545, DCAR_024546, DCAR_024559, DCAR_024574, DCAR_024575, DCAR_024577, DCAR_024579, DCAR_024582, DCAR_024584, DCAR_024588, DCAR_024594, DCAR_024602, DCAR_024605, DCAR_024629, DCAR_024636, DCAR_024639, DCAR_024640, DCAR_024663, DCAR_024672, DCAR_024689, DCAR_024701, DCAR_024716, DCAR_024725, DCAR_024730, DCAR_024741,
DCAR_024742, DCAR_024755, DCAR_024758, DCAR_024759, DCAR_024761, DCAR_024762, DCAR_024830, DCAR_024832, DCAR_024844, DCAR_024846, DCAR_024856, DCAR_024880, DCAR_024888, DCAR_024895, DCAR_024898, DCAR_024902, DCAR_024912, DCAR_024949, DCAR_024968, DCAR_024991, DCAR_025005, DCAR_025029, DCAR_025030, DCAR_025032, DCAR_025035,
DCAR_025037, DCAR_025042, DCAR_025046, DCAR_025056, DCAR_025074, DCAR_025093, DCAR_025112, DCAR_025139, DCAR_025145, DCAR_025200, DCAR_025213, DCAR_025218, DCAR_025229, DCAR_025237, DCAR_025238, DCAR_025255, DCAR_025259, DCAR_025261, DCAR_025276, DCAR_025285, DCAR_025288, DCAR_025315, DCAR_025348, DCAR_025352, DCAR_025355,
DCAR_025385, DCAR_025423, DCAR_025438, DCAR_025450, DCAR_025466, DCAR_025496, DCAR_025500, DCAR_025506, DCAR_025535, DCAR_025537, DCAR_025564, DCAR_025569, DCAR_025576, DCAR_025580, DCAR_025581, DCAR_025619, DCAR_025636, DCAR_025639, DCAR_025642, DCAR_025645, DCAR_025646, DCAR_025674, DCAR_025710, DCAR_025718, DCAR_025727,
DCAR_025734, DCAR_025766, DCAR_025770, DCAR_025790, DCAR_025813, DCAR_025818, DCAR_025831, DCAR_025836, DCAR_025839, DCAR_025856, DCAR_025858, DCAR_025863, DCAR_025864, DCAR_025886, DCAR_025902, DCAR_025912, DCAR_025926, DCAR_025928, DCAR_025936, DCAR_025954, DCAR_025956, DCAR_025975, DCAR_025977, DCAR_025983, DCAR_026006,
DCAR_026009, DCAR_026038, DCAR_026041, DCAR_026055, DCAR_026082, DCAR_026096, DCAR_026126, DCAR_026132, DCAR_026145, DCAR_026163, DCAR_026197, DCAR_026201, DCAR_026202, DCAR_026226, DCAR_026257, DCAR_026258, DCAR_026275, DCAR_026291, DCAR_026326, DCAR_026327, DCAR_026333, DCAR_026336, DCAR_026354, DCAR_026358, DCAR_026365,
DCAR_026375, DCAR_026387, DCAR_026405, DCAR_026408, DCAR_026425, DCAR_026426, DCAR_026427, DCAR_026429, DCAR_026433, DCAR_026443, DCAR_026456, DCAR_026472, DCAR_026477, DCAR_026478, DCAR_026485, DCAR_026490, DCAR_026495, DCAR_026497, DCAR_026504, DCAR_026506, DCAR_026525, DCAR_026553, DCAR_026568, DCAR_026569, DCAR_026571,
DCAR_026589, DCAR_026592, DCAR_026603, DCAR_026620, DCAR_026625, DCAR_026626, DCAR_026627, DCAR_026633, DCAR_026657, DCAR_026668, DCAR_026679, DCAR_026698, DCAR_026714, DCAR_026725, DCAR_026727, DCAR_026748, DCAR_026752, DCAR_026760, DCAR_026777, DCAR_026804, DCAR_026826, DCAR_026877, DCAR_026883, DCAR_026898, DCAR_026916,
DCAR_026922, DCAR_026951, DCAR_026964, DCAR_026967, DCAR_026976, DCAR_026988, DCAR_026989, DCAR_026999, DCAR_027025, DCAR_027047, DCAR_027054, DCAR_027080, DCAR_027090, DCAR_027103, DCAR_027118, DCAR_027167, DCAR_027174, DCAR_027184, DCAR_027211, DCAR_027227, DCAR_027245, DCAR_027311, DCAR_027314, DCAR_027340, DCAR_027354,
DCAR_027366, DCAR_027370, DCAR_027372, DCAR_027373, DCAR_027376, DCAR_027412, DCAR_027442, DCAR_027454, DCAR_027459, DCAR_027474, DCAR_027515, DCAR_027523, DCAR_027525, DCAR_027552, DCAR_027563, DCAR_027601, DCAR_027603, DCAR_027604, DCAR_027618, DCAR_027620, DCAR_027660, DCAR_027699, DCAR_027751, DCAR_027772, DCAR_027774,
DCAR_027778, DCAR_027779, DCAR_027814, DCAR_027828, DCAR_027856, DCAR_027859, DCAR_027866, DCAR_027870, DCAR_027872, DCAR_027884, DCAR_027895, DCAR_027896, DCAR_027898, DCAR_027920, DCAR_027927, DCAR_027928, DCAR_027986, DCAR_027987, DCAR_027993, DCAR_028014, DCAR_028025, DCAR_028041, DCAR_028054, DCAR_028084, DCAR_028087,
DCAR_028097, DCAR_028107, DCAR_028125, DCAR_028164, DCAR_028166, DCAR_028168, DCAR_028178, DCAR_028210, DCAR_028219, DCAR_028249, DCAR_028283, DCAR_028288, DCAR_028308, DCAR_028323, DCAR_028338, DCAR_028353, DCAR_028361, DCAR_028365, DCAR_028375, DCAR_028380, DCAR_028381, DCAR_028408, DCAR_028414, DCAR_028415, DCAR_028442,
DCAR_028448, DCAR_028454, DCAR_028510, DCAR_028537, DCAR_028568, DCAR_028574, DCAR_028575, DCAR_028602, DCAR_028631, DCAR_028657, DCAR_028658, DCAR_028662, DCAR_028689, DCAR_028695, DCAR_028696, DCAR_028701, DCAR_028704, DCAR_028710, DCAR_028715, DCAR_028746, DCAR_028761, DCAR_028762, DCAR_028764, DCAR_028771, DCAR_028782,
DCAR_028785, DCAR_028788, DCAR_028790, DCAR_028840, DCAR_028844, DCAR_028848, DCAR_028867, DCAR_028873, DCAR_028898, DCAR_028900, DCAR_028902, DCAR_028903, DCAR_028905, DCAR_028911, DCAR_028922, DCAR_028944, DCAR_028954, DCAR_028964, DCAR_028992, DCAR_029004, DCAR_029007, DCAR_029008, DCAR_029016, DCAR_029025, DCAR_029050,
DCAR_029052, DCAR_029073, DCAR_029075, DCAR_029076, DCAR_029094, DCAR_029098, DCAR_029119, DCAR_029120, DCAR_029140, DCAR_029144, DCAR_029170, DCAR_029171, DCAR_029203, DCAR_029243, DCAR_029248, DCAR_029262, DCAR_029274, DCAR_029289, DCAR_029293, DCAR_029312, DCAR_029364, DCAR_029367, DCAR_029393, DCAR_029411, DCAR_029415,
DCAR_029416, DCAR_029433, DCAR_029449, DCAR_029467, DCAR_029469, DCAR_029471, DCAR_029481, DCAR_029489, DCAR_029496, DCAR_029500, DCAR_029510, DCAR_029522, DCAR_029530, DCAR_029538, DCAR_029570, DCAR_029572, DCAR_029583, DCAR_029590, DCAR_029596, DCAR_029663, DCAR_029694, DCAR_029705, DCAR_029707, DCAR_029727, DCAR_029732,
DCAR_029743, DCAR_029748, DCAR_029770, DCAR_029807, DCAR_029810, DCAR_029838, DCAR_029871, DCAR_029891, DCAR_029916, DCAR_029936, DCAR_029951, DCAR_029953, DCAR_029964, DCAR_029969, DCAR_029983, DCAR_030006, DCAR_030039, DCAR_030040, DCAR_030043, DCAR_030057, DCAR_030063, DCAR_030065, DCAR_030079, DCAR_030084, DCAR_030103,
DCAR_030107, DCAR_030120, DCAR_030121, DCAR_030127, DCAR_030128, DCAR_030134, DCAR_030140, DCAR_030156, DCAR_030178, DCAR_030183, DCAR_030187, DCAR_030188, DCAR_030211, DCAR_030219, DCAR_030245, DCAR_030258, DCAR_030286, DCAR_030353, DCAR_030366, DCAR_030367, DCAR_030414, DCAR_030418, DCAR_030452, DCAR_030457, DCAR_030471,
DCAR_030477, DCAR_030484, DCAR_030485, DCAR_030488, DCAR_030492, DCAR_030504, DCAR_030510, DCAR_030516, DCAR_030529, DCAR_030534, DCAR_030547, DCAR_030555, DCAR_030566, DCAR_030584, DCAR_030588, DCAR_030602, DCAR_030607, DCAR_030617, DCAR_030621, DCAR_030623, DCAR_030625, DCAR_030627, DCAR_030643, DCAR_030702, DCAR_030705,
DCAR_030710, DCAR_030730, DCAR_030734, DCAR_030749, DCAR_030758, DCAR_030772, DCAR_030779, DCAR_030797, DCAR_030798, DCAR_030822, DCAR_030853, DCAR_030894, DCAR_030895, DCAR_030904, DCAR_030909, DCAR_030911, DCAR_030916, DCAR_030932, DCAR_030944, DCAR_030960, DCAR_030968, DCAR_030972, DCAR_030973, DCAR_030993, DCAR_030997,
DCAR_031005, DCAR_031050, DCAR_031055, DCAR_031082, DCAR_031101, DCAR_031137, DCAR_031153, DCAR_031154, DCAR_031179, DCAR_031182, DCAR_031190, DCAR_031194, DCAR_031218, DCAR_031240, DCAR_031243, DCAR_031249, DCAR_031250, DCAR_031252, DCAR_031301, DCAR_031303, DCAR_031328, DCAR_031351, DCAR_031374, DCAR_031420, DCAR_031441,
DCAR_031445, DCAR_031451, DCAR_031452, DCAR_031456, DCAR_031478, DCAR_031484, DCAR_031519, DCAR_031548, DCAR_031569, DCAR_031570, DCAR_031572, DCAR_031578, DCAR_031604, DCAR_031674, DCAR_031680, DCAR_031681, DCAR_031702, DCAR_031722, DCAR_031749, DCAR_031785, DCAR_031794, DCAR_031798, DCAR_031809, DCAR_031812, DCAR_031813,
DCAR_031818, DCAR_031822, DCAR_031823, DCAR_031832, DCAR_031839, DCAR_031861, DCAR_031875, DCAR_031876, DCAR_031898, DCAR_031922, DCAR_031930, DCAR_031939, DCAR_031943, DCAR_031989, DCAR_031993, DCAR_032026, DCAR_032037, DCAR_032060, DCAR_032096, DCAR_032117, DCAR_032128, DCAR_032132, DCAR_032133, DCAR_032135, DCAR_032136,
DCAR_032145, DCAR_032146, DCAR_032164, DCAR_032174, DCAR_032178, DCAR_032179, DCAR_032183, DCAR_032208, DCAR_032211, DCAR_032213, DCAR_032220, DCAR_032224, DCAR_032258, DCAR_032260, DCAR_032276, DCAR_032279, DCAR_032319, DCAR_032394, DCAR_032397, DCAR_032425, DCAR_032426, DCAR_032461
